Organism: Rattus norvegicus (translated from human by orthology)

Regulation collected from pathway and interaction resources:
- Cdh1 (Cadherin-1) activates [this gene product] [HINT, HPRD, InnateDB, IntAct, KEGG, Lit-BM-17, MPPI, SIGNOR, SPIKE, Wang; PMID 11801604, 16212417, 19016843, 22750944, 34591612, 9326449, 11226248, 7542250, 16219695, 9700170, 10381631, 11960376, 25468996, 8227214, 9233779, 24336504, 17145710]
- Egfr acts on [this gene product] [ACSN, IntAct, Lit-BM-17, SPIKE; PMID 12040186, 14585353, 17496910, 19568798, 22558232, 25241761, 35512704, 15657067, 24189400, 17145710]
- Csnk2a1 (Casein kinase II subunit alpha) inhibits (majority of sources) or activates [this gene product] [HPRD, PhosphoSite, SIGNOR, Sparser, Wang, iPTMnet, phosphoELM; PMID 20093040, 31432583, 32256776, 34767814, 19941816, 20858269]
- Erbb2 acts on [this gene product] [ACSN, InnateDB; PMID 12040186, 14585353, 17496910, 19568798, 22558232, 7999105]
- A0A8I5ZQ88 acts on [this gene product] [ACSN; PMID 12040186, 14585353, 17496910, 19568798, 22558232]
- Fgfr1 acts on [this gene product] [ACSN; PMID 12040186, 14585353, 17496910, 19568798, 22558232]
- Igf1r (Insulin-like growth factor 1 receptor) acts on [this gene product] [ACSN; PMID 12040186, 14585353, 17496910, 19568798, 22558232]
- Met acts on [this gene product] [ACSN; PMID 12040186, 14585353, 17496910, 19568798, 22558232]
- A0A8I6GI01 inhibits [this gene product] [SIGNOR; PMID 16767162]
- Signalling regulators without a cited paper, each activates [this gene product]: A0A8I6AFJ9, Adam10, Bdnf, Csnk2a2, Csnk2b, Fyn, Mmp3, Ntrk2, Rap1a, Rap1b, Src [Wang]
- Signalling regulators without a cited paper, each inhibits [this gene product]: Ptpn1 [Wang]
- Binding partners, no direction known: A0A0G2K0I6 [HPRD, SPIKE; PMID 12003790, 17057644]; A6HUB2 [SPIKE; PMID 20936779]; A6J2E5 [HPRD, SPIKE, Wang; PMID 12604612]; Actb [KEGG, Wang]; Actn1 [BioGRID, HPRD, Lit-BM-17, MPPI, SPIKE, Wang; PMID 7790378, 25241761, 9326449, 16713569]; Actn4 [KEGG, Wang]; Apc [Cui2007, HINT, IntAct, Lit-BM-17, SPIKE, Wang; PMID 26496610, 20936779, 25241761, 7651399, 8259519]; App [HINT, InnateDB; PMID 21244100, 21832049]; Armc8 [HINT, Lit-BM-17; PMID 18215130, 30482882]; Axin1 [Cui2007, Wang]; Cdh10 [SPIKE; PMID 10861224]; [this gene product] [DIP, HINT, IntAct; PMID 23292143, 11447106, 32969337, 36928388]; Ctnnb1 [BioGRID, CA1, Cui2007, DIP, HINT, HPRD, InnateDB, IntAct, KEGG, SPIKE, Wang; PMID 7706414, 9512503, 12640114, 17098867, 24509793, 7954478, 14993280, 15294866, 15492215, 16184169, 17052462, 19941816, 26496610, 33961781, 35271311, 9110993, 16219695]; Jup [BioGRID, HINT, HPRD, Lit-BM-17, SPIKE, Wang; PMID 9110993, 14517306, 7650039, 7890674, 20936779, 25241761, 9762469, 16189514]; Psen1 [HPRD, SPIKE; PMID 10635315, 16189514]; Ubb [Cui2007, Wang]; Vcl [BioGRID, DIP, HINT, HPRD, KEGG, SPIKE, Wang; PMID 9700171, 23292143, 22493458, 26496610, 35271311, 16189514]; Zgpat [SPIKE; PMID 20936779]

Target: Ctnna1
Identifier: F7F7X1